Photosynthesis > photophosphorylation > photosystem II > photosynthetic acclimation > regulatory acetylation
Carpinus fangiana, MapMan bin assignment (PLAZA 5.0)

Identifier: 1.1.1.5.2
Parent bin: Photosynthesis > photophosphorylation > photosystem II > photosynthetic acclimation
Child terms with annotated genes: Photosynthesis > photophosphorylation > photosystem II > photosynthetic acclimation > regulatory acetylation > lysine acetyltransferase (NSI) (1)

Photosynthesis > photophosphorylation > photosystem II > photosynthetic acclimation > regulatory acetylation > lysine acetyltransferase (NSI) (1):
Cfa017002
